MapMan bin: Multi-process regulation > calcium-dependent signalling > calcium sensor and kinase (CPK)
Species: Arabidopsis thaliana
Database: MapMan bin assignment (MapMan store resource 532)
Identifier: 27.8.4
Parent bin: Multi-process regulation > calcium-dependent signalling

Genes assigned to this bin (34):
- CDPK1 (calcium-dependent protein kinase 1)
- CDPK19 (calcium-dependent protein kinase 19)
- CDPK2 (calcium-dependent protein kinase 2)
- CDPK6 (calcium-dependent protein kinase 6)
- CDPK9 (calmodulin-like domain protein kinase 9)
- CPK1 (calcium dependent protein kinase 1)
- CPK13 (calcium-dependent protein kinase 13)
- CPK14 (calcium-dependent protein kinase 14)
- CPK15 (calcium-dependent protein kinase 15)
- CPK16 (calcium-dependent protein kinase 16)
- CPK17 (calcium-dependent protein kinase 17)
- CPK18 (calcium-dependent protein kinase 18)
- CPK19 (calcium-dependent protein kinase 19)
- CPK2 (calmodulin-domain protein kinase cdpk isoform 2)
- CPK20 (calcium-dependent protein kinase 20)
- CPK21 (calcium-dependent protein kinase 21)
- CPK22 (calcium-dependent kinase-like protein)
- CPK23 (calcium-dependent protein kinase 23)
- CPK24 (calcium-dependent protein kinase 24)
- CPK25 (calcium-dependent protein kinase 25)
- CPK26 (calcium-dependent protein kinase 26)
- CPK27 (calcium-dependent protein kinase 27)
- CPK28 (calcium-dependent protein kinase 28)
- CPK29 (calcium-dependent protein kinase 29)
- CPK30 (calcium-dependent protein kinase 30)
- CPK31 (calcium-dependent protein kinase 31)
- CPK32 (calcium-dependent protein kinase 32)
- CPK33 (calcium-dependent protein kinase 33)
- CPK34 (calcium-dependent protein kinase 34)
- CPK4 (calcium-dependent protein kinase 4)
- CPK5 (calmodulin-domain protein kinase 5)
- CPK6 (Calcium-dependent protein kinase family protein)
- CPK7 (calmodulin-domain protein kinase 7)
- CPK9 (calmodulin-domain protein kinase 9)
